Protein biosynthesis > mRNA quality control > NMD Nonsense-Mediated Decay > eRF1-eRF3 aberrant mRNA detection complex > GTPase component eRF3
Brassica oleracea, MapMan bin assignment (PLAZA 5.0)

Identifier: 17.3.2.1.2
Parent bin: Protein biosynthesis > mRNA quality control > NMD Nonsense-Mediated Decay > eRF1-eRF3 aberrant mRNA detection complex

Genes assigned to this bin (4):
BolC8t49468H, BolC2t07103H, BolC8t51901H, BolC5t30336H
